Photosynthesis > calvin cycle > ribulose-1,5-bisphosphat carboxylase/oxygenase (RuBisCo) activity > RuBisCo regulation > lysine N-methyltransferase (RbcMT)
Beta vulgaris, MapMan bin assignment (PLAZA 5.0)

Identifier: 1.2.1.3.1
Parent bin: Photosynthesis > calvin cycle > ribulose-1,5-bisphosphat carboxylase/oxygenase (RuBisCo) activity > RuBisCo regulation

Genes assigned to this bin (1):
- EL10Ac6g13252
